One subsystem of Path2Models BMID000000141923, a genome-scale metabolic model of Wolbachia sp. subsp. Drosophila simulans (strain wRi): 16 reactions and 15 genes.
The model assigns no subsystems; reactions are grouped by the KEGG pathway of their KEGG reaction, so a group may be only a fragment of its pathway. Arrows are two-way because the pipeline did not curate directions.

1. ATP:4-(Cytidine 5'-diphospho)-2-C-methyl-D-erythritol 2-phosphotransferase, EC 2.7.1.148
   H(+) + 4-CDP-2-C-methyl-D-erythritol 2-phosphate + ADP ⇌ 4-CDP-2-C-methyl-D-erythritol(2-) + ATP  (intracellular)
   Genes: WRi_004260 or MetaCyc_GHAN_393_MONOMER

2. CTP: 2-C-Methyl-D-erythritol 4-phosphate cytidylyltransferase, EC 2.7.7.60
   H(+) + diphosphate(3-) + 4-CDP-2-C-methyl-D-erythritol(2-) ⇌ H(+) + 2-C-methyl-D-erythritol 4-phosphate(2-) + CTP(3-)  (intracellular)
   Genes: WRi_009950 or MetaCyc_GHAN_934_MONOMER

3. 1-Deoxy-D-xylulose-5-phosphate isomeroreductase, EC 1.1.1.267
   H(+) + NADPH + 1-deoxy-D-xylulose 5-phosphate(2-) ⇌ 2-C-methyl-D-erythritol 4-phosphate(2-) + NADP(+)  (intracellular)
   Genes: WRi_009400 or MetaCyc_GHAN_885_MONOMER

4. dimethyallyl diphosphate:NADP+ oxidoreductase, EC 1.17.1.2
   Dimethylallyl diphosphate + H2O + NADP(+) ⇌ H(+) + NADPH + 1-hydroxy-2-methyl-2-(E)-butenyl 4-diphosphate  (intracellular)
   Genes: WRi_012440 or MetaCyc_GHAN_1176_MONOMER

5. (E)-4-hydroxy-3-methylbut-2-en-1-yl-diphosphate:oxidized ferredoxin oxidoreductase (hydrating), EC 1.17.7.1
   H(+) + 2-C-methyl-D-erythritol 2,4-cyclic diphosphate(2-) + 2 reduced ferredoxin ⇌ 2 oxidized ferredoxin + H2O + 1-hydroxy-2-methyl-2-(E)-butenyl 4-diphosphate  (intracellular)
   Genes: WRi_001360 or MetaCyc_GHAN_126_MONOMER

6. R08210, EC 1.17.1.2
   Dimethylallyl diphosphate + H2O + NAD(+) ⇌ H(+) + NADH(2-) + 1-hydroxy-2-methyl-2-(E)-butenyl 4-diphosphate  (intracellular)
   Genes: WRi_012440

7. isopentenyl-diphosphate:NAD(P)+ oxidoreductase, EC 1.17.1.2
   H2O + NADP(+) + Isopentenyl diphosphate ⇌ H(+) + NADPH + 1-hydroxy-2-methyl-2-(E)-butenyl 4-diphosphate  (intracellular)
   Genes: WRi_012440 or MetaCyc_GHAN_1176_MONOMER

8. isopentenyl-diphosphate:NAD+ oxidoreductase, EC 1.17.1.2
   H2O + NAD(+) + Isopentenyl diphosphate ⇌ H(+) + NADH(2-) + 1-hydroxy-2-methyl-2-(E)-butenyl 4-diphosphate  (intracellular)
   Genes: WRi_012440

9. 2-Phospho-4-(cytidine 5'-diphospho)-2-C-methyl-D-erythritol CMP-lyase (cyclizing), EC 4.6.1.12
   4-CDP-2-C-methyl-D-erythritol 2-phosphate ⇌ 2-C-methyl-D-erythritol 2,4-cyclic diphosphate(2-) + CMP  (intracellular)
   Genes: WRi_009950 or MetaCyc_GHAN_934_MONOMER

10. 1-Deoxy-D-xylulose-5-phosphate pyruvate-lyase (carboxylating), EC 2.2.1.7
   H(+) + pyruvate + D-glyceraldehyde 3-phosphate ⇌ CO(2) + 1-deoxy-D-xylulose 5-phosphate(2-)  (intracellular)

11. Isopentenyl-diphosphate delta3-delta2-isomerase, EC 5.3.3.2
   Dimethylallyl diphosphate ⇌ Isopentenyl diphosphate  (intracellular)

12. GPPSYN-RXN, EC 2.5.1.1, 2.5.1.10, 2.5.1.29
   Dimethylallyl diphosphate + Isopentenyl diphosphate ⇌ Geranyl diphosphate + diphosphate(3-)  (intracellular)
   Genes: WRi_011650

13. Geranyl-diphosphate:isopentenyl-diphosphate geranyltrans-transferase, EC 2.5.1.1, 2.5.1.10, 2.5.1.29
   Geranyl diphosphate + Isopentenyl diphosphate ⇌ diphosphate(3-) + Farnesyl diphosphate  (intracellular)
   Genes: WRi_011650

14. (2E,6E)-farnesyl-diphosphate:isopentenyl-diphosphate cistransferase (adding 8 isopentenyl units), EC 2.5.1.31
   Farnesyl diphosphate + 8 Isopentenyl diphosphate ⇌ 8 diphosphate(3-) + Undecaprenyl diphosphate  (intracellular)
   Genes: WRi_003420

15. (2E,6E)-farnesyl-diphosphate:isopentenyl-diphosphate farnesyltranstransferase (adding 5 isopentenyl units), EC 2.5.1.90
   Farnesyl diphosphate + 5 Isopentenyl diphosphate ⇌ 5 diphosphate(3-) + all-trans-Octaprenyl diphosphate  (intracellular)
   Genes: WRi_007680 or MetaCyc_GHAN_723_MONOMER

16. trans,trans-Farnesyl-diphosphate:isopentenyl-diphosphate farnesyltranstransferase, EC 2.5.1.29
   Farnesyl diphosphate + Isopentenyl diphosphate ⇌ diphosphate(3-) + Geranylgeranyl diphosphate  (intracellular)
   Genes: MetaCyc_GHAN_1099_MONOMER

Subsystem: Terpenoid backbone biosynthesis